One subsystem of EMBL GEMs Bacillus mesonae FJAT 13985, a genome-scale metabolic model of Bacillus mesonae FJAT 13985: 14 reactions.
The model file names no subsystems; reactions are grouped by the subsystem or pathway that their identifiers have in BiGG, VMH, KEGG or MetaCyc, so a group may be only a fragment of its pathway.

1. Ketogluconate transport via diffusion  extracellular to periplasm
   2-Dehydro-D-gluconate [extracellular space] ⇌ 2-Dehydro-D-gluconate [periplasm]

2. 4-hydroxybenzaldehyde transport via diffusion (extracellular to periplasm)
   4-Hydroxybenzaldehyde [extracellular space] ⇌ 4-Hydroxybenzaldehyde [periplasm]

3. Benzaldehyde transport via diffusion (Extra-organism to periplasm)
   Benzaldehyde [periplasm] ⇌ Benzaldehyde [extracellular space]

4. Catechol transport via diffusion  extracellular to periplasm
   Catechol [extracellular space] ⇌ Catechol [periplasm]

5. Coprogen transport via ton system (extracellular)
   Coprogen [extracellular space] + H+ [periplasm] → H+ [cytosol] + Coprogen [periplasm]

6. Deoxyadenosine transport via diffusion (extracellular to periplasm)
   Deoxyadenosine [extracellular space] ⇌ Deoxyadenosine [periplasm]

7. Deoxycytidine transport via diffusion (extracellular to periplasm)
   Deoxycytidine [extracellular space] ⇌ Deoxycytidine [periplasm]

8. Ferrioxamine G fe transport via ton system extermal
   H+ [periplasm] + Ferrioxamine-G-fe [extracellular space] → H+ [cytosol] + Ferrioxamine-G-fe [periplasm]

9. Hexadecanoate transport via facilitated irreversible diffusion (extracellular to periplasm)
   Hexadecanoate (n-C16:0) [extracellular space] → Hexadecanoate (n-C16:0) [periplasm]

10. 4-hydroxyphenylacetate transport via diffusion (extracellular to periplasm)
   4-Hydroxyphenylacetate [extracellular space] ⇌ 4-Hydroxyphenylacetate [periplasm]

11. Octadecenoate (n-C18:1) transport via facilitated irreversible diffusion (extracellular to periplasm)
   Octadecenoate (n-C18:1) [extracellular space] → Octadecenoate (n-C18:1) [periplasm]

12. Protoheme transport irreversible out via diffusion (periplasm to extracellular)
   Protoheme [periplasm] → Protoheme [extracellular space]

13. Tetradecanoate transport via facilitated irreversible diffusion (extracellular to periplasm)
   Tetradecanoate (n-C14:0) [extracellular space] → Tetradecanoate (n-C14:0) [periplasm]

14. Tetradecenoate transport via facilitated irreversible diffusion (extracellular to periplasm)
   Tetradecenoate (n-C14:1) [extracellular space] → Tetradecenoate (n-C14:1) [periplasm]

Subsystem: Transport, Outer Membrane